Path2Models BMID000000141152: Reactions with no subsystem (part 5 of 6)
Organism: Shewanella sp. (strain ANA-3)
857 reactions and 617 genes.

- 7 H(+) + nitrite + 6 a reduced c-type cytochrome <=> NH4(+) + 2 H2O + 6 ferricytochrome c in the intracellular. MNXR61471_i (EC 1.7.2.2), encoded by MetaCyc_GJ9K_683_MONOMER.
- 3 H(+) + a reduced c-type cytochrome + nitric oxide <=> ferricytochrome c + hydroxylamine in the intracellular. MNXR63083_i (EC 1.7.2.-), no gene assigned.
- H2O + 2 ferricytochrome c + dinitrogen <=> 2 H(+) + 2 a reduced c-type cytochrome + dinitrogen oxide in the intracellular. MNXR62554_i (EC 1.7.2.4), no gene assigned.
- H2O + nitric oxide + ferricytochrome c <=> 2 H(+) + nitrite + a reduced c-type cytochrome in the intracellular. MNXR62051_i (EC 1.7.2.1), no gene assigned.
- H2O + 2 ferricytochrome c + hydroxylamine <=> 5 H(+) + nitrite + 2 a reduced c-type cytochrome in the intracellular. MNXR61976_i (EC 1.7.2.-), no gene assigned.
- H2O + 2 ferricytochrome c + dinitrogen oxide <=> 2 H(+) + 2 a reduced c-type cytochrome + 2 nitric oxide in the intracellular. MNXR62050_i (EC 1.7.2.5), encoded by MetaCyc_GJ9K_872_MONOMER.
- a reduced c-type cytochrome + an oxidized cytochrome c554 <=> a reduced cytochrome c554 + ferricytochrome c in the intracellular. MNXR63084_i, no gene assigned.
- 2 H2O + 2 ferricytochrome c <=> 2 a reduced c-type cytochrome + hydrogen peroxide in the intracellular. MNXR61915_i (EC 1.11.1.5), encoded by MetaCyc_GJ9K_1253_MONOMER.
- H2O + 2 an oxidized pseudoazurin + dinitrogen oxide <=> 2 H(+) + a reduced pseudoazurin + 2 nitric oxide in the intracellular. MNXR22275_i (EC 1.7.9.-), encoded by MetaCyc_GJ9K_872_MONOMER.
- H2O + dinitrogen oxide + a menaquinone <=> 2 nitric oxide + a menaquinol in the intracellular. MNXR62553_i (EC 1.7.5.2), encoded by MetaCyc_GJ9K_872_MONOMER.
- H2O + trimethylamine + a menaquinone <=> H(+) + a menaquinol + trimethylamine N-oxide in the intracellular. MNXR52433_i (EC 1.7.2.3), encoded by MetaCyc_GJ9K_1091_MONOMER.
- 2 H(+) + nitrite + H2O + a menaquinone <=> 2 H(+) + nitrate + a menaquinol in the intracellular. MNXR52426_i (EC 1.7.5.1), encoded by MetaCyc_GJ9K_1093_MONOMER or MetaCyc_GJ9K_3544_MONOMER.
- protoporphyrinogen(2-) + 3 a menaquinone <=> 3 a menaquinol + Protoporphyrin in the intracellular. MNXR63934_i (EC 1.3.5.3), no gene assigned.
- succinate(2-) + a menaquinone <=> a menaquinol + fumarate(2-) in the intracellular. MNXR52112_i (EC 1.3.5.4), encoded by MetaCyc_GJ9K_422_MONOMER.
- L-canavanine + fumarate(2-) <=> canavaninosuccinate in the intracellular. MNXR22505_i (EC 4.3.2.1), encoded by MetaCyc_GJ9K_4025_MONOMER.
- nitrite + ferricytochrome <=> nitrate + ferrocytochrome in the intracellular. MNXR62049_i (EC 1.9.6.1), encoded by MetaCyc_GJ9K_1093_MONOMER or MetaCyc_GJ9K_3544_MONOMER.
- 7 H(+) + nitrite + 6 a reduced cytochrome c552 <=> 6 an oxidized cytochrome c552 + NH4(+) + 2 H2O in the intracellular. MNXR24220_i (EC 1.7.2.2), encoded by MetaCyc_GJ9K_513_MONOMER or MetaCyc_GJ9K_4089_MONOMER.
- H(+) + NH4(+) <=> NH4(+) in the intracellular. MNXR24226_i, no gene assigned.
- 4 H(+) + H2O + 4 porphobilinogen(1-) <=> 4 H(+) + 4 NH4(+) + hydroxymethylbilane in the intracellular. MNXR37222_i (EC 2.5.1.61), encoded by MetaCyc_GJ9K_407_MONOMER.
- H2O + uroporphyrinogen III(8-) <=> hydroxymethylbilane in the intracellular. MNXR32575_i (EC 4.2.1.75), encoded by MetaCyc_GJ9K_406_MONOMER.
- 2 H(+) + carbamoyl phosphate(2-) + 2 ADP + phosphate <=> NH4(+) + 2 ATP + bicarbonate in the intracellular. R07641 (EC 6.3.4.16, 6.3.5.5), encoded by MetaCyc_GJ9K_3552_MONOMER or MetaCyc_GJ9K_992_MONOMER or MetaCyc_GJ9K_993_MONOMER. KEGG R07641.
- H(+) + 3-oxo-24-(isopropanoyl)-cholest-4,24-dien-26-oyl-CoA + ADP + phosphate <=> 3-oxo-24-ethyl-cholest-4,24-dien-26-oyl-CoA + ATP + bicarbonate in the intracellular. MNXR22361_i (EC 6.4.1.-), no gene assigned.
- 3-oxo-24-ethyl-cholest-4,24-dien-26-oyl-CoA + AH2 <=> 3-oxo-24-ethyl-cholest-4-en-26-oyl-CoA + an oxidized electron acceptor in the intracellular. MNXR62687_i (EC 1.3.99.-), no gene assigned.
- 2 H(+) + 3-oxo-24-ethyl-cholest-4-en-26-oate + CoA + ATP <=> 3-oxo-24-ethyl-cholest-4-en-26-oyl-CoA + diphosphate(3-) + AMP in the intracellular. MNXR22363_i (EC 6.2.1.-), no gene assigned.
- diphosphate(3-) + AMP + eicosapentaenoyl-CoA <=> CoA + all-cis-5,8,11,14,17-icosapentaenoate + ATP in the intracellular. MNXR62726_i (EC 6.2.1.3), encoded by MetaCyc_GJ9K_2481_MONOMER.
- H(+) + 2 phosphate <=> diphosphate(3-) + H2O in the intracellular. diphosphate phosphohydrolase (EC 3.6.1.1), encoded by MetaCyc_GJ9K_3830_MONOMER. KEGG R00004.
- caprate + CoA + ATP <=> diphosphate(3-) + AMP + decanoyl-CoA in the intracellular. MNXR1994_i (EC 6.2.1.3), no gene assigned.
- a 2-methyl branched 2,3,4-saturated fatty acid: + CoA + ATP <=> a 2-methyl branched 2,3,4-saturated fatty acyl-CoA: + diphosphate(3-) + AMP in the intracellular. RXN66-483, no gene assigned.
- diphosphate(3-) + CMP-N-acyl-beta-neuraminate <=> N-acylneuraminate + CTP(3-) in the intracellular. CTP:N-acylneuraminate cytidylyltransferase (EC 2.7.7.43), encoded by MetaCyc_GJ9K_1357_MONOMER. KEGG R02599.
- 2 H2O + CTP(3-) <=> H(+) + 2 H(+) + CMP + 2 phosphate in the intracellular. MNXR9881_i (EC 3.6.1.5), no gene assigned.
- diphosphate(3-) + AMP + linoleoyl-CoA(4-) <=> CoA + linoleate + ATP in the intracellular. MNXR2015_i (EC 6.2.1.3), encoded by MetaCyc_GJ9K_2481_MONOMER.
- diphosphate(3-) + (Z)-15-tetracosenoyl-CoA + AMP <=> CoA + ATP + nervonate in the intracellular. MNXR55353_i (EC 6.2.1.3), encoded by MetaCyc_GJ9K_2481_MONOMER.
- diphosphate(3-) + AMP + octanoyl-CoA(4-) <=> CoA + ATP + octanoate in the intracellular. MNXR2041_i (EC 6.2.1.2, 6.2.1.3), no gene assigned.
- phytenate: C20H37O2 + ATP + CoA <=> phytenoyl-CoA: C41H68N7O17P3S + AMP + diphosphate(3-) in the intracellular. RXN66-480, encoded by MetaCyc_GJ9K_2481_MONOMER.
- pristanate + CoA + ATP <=> pristanoyl-CoA + diphosphate(3-) + AMP in the intracellular. RXN66-484, no gene assigned.
- diphosphate(3-) + AMP + 3-[(3aS,4S,7aS)-7a-methyl-1,5-dioxo-octahydro-1H-inden-4-yl]propanoyl-CoA <=> CoA + ATP + 9,17-dioxo-1,2,3,4,10,19-hexanorandrostan-5-oate in the intracellular. MNXR22341_i (EC 6.2.1.3), encoded by MetaCyc_GJ9K_2481_MONOMER.
- 2 H(+) + 3-oxocholest-4-en-26-oate + CoA + ATP <=> diphosphate(3-) + AMP + 3-oxocholest-4-en-26-oyl-CoA in the intracellular. MNXR62670_i (EC 6.2.1.3), encoded by MetaCyc_GJ9K_2481_MONOMER.
- AH2 + 3-oxocholest-4,24-dien-26-oyl-CoA <=> 3-oxocholest-4-en-26-oyl-CoA + an oxidized electron acceptor in the intracellular. MNXR62671_i (EC 1.3.99.-), no gene assigned.
- diphosphate(3-) + RNA <=> RNA + ribonucleoside triphosphate in the intracellular. MNXR14612_i (EC 2.7.7.48, 2.7.7.6), encoded by MetaCyc_GJ9K_206_MONOMER or MetaCyc_GJ9K_207_MONOMER or MetaCyc_GJ9K_238_MONOMER or MetaCyc_GJ9K_697_MONOMER or MetaCyc_GJ9K_3934_MONOMER or MetaCyc_GJ9K_4066_MONOMER.
- RNA + H2O <=> a 3' phosphooligonucleotide + nucleoside 3'-phosphate in the intracellular. MNXR61660_i (EC 3.1.27.1, 3.1.27.5), encoded by MetaCyc_GJ9K_4111_MONOMER or MetaCyc_GJ9K_2641_MONOMER or MetaCyc_GJ9K_3757_MONOMER.
- H2O + nucleoside 3'-phosphate <=> ribonucleoside + phosphate in the intracellular. 3'-Ribonucleotide phosphohydrolase (EC 3.1.3.31, 3.1.3.6), encoded by MetaCyc_GJ9K_1654_MONOMER. KEGG R03060.
- H2O + a nucleoside monophosphate <=> ribonucleoside + phosphate in the intracellular. 5'-ribonucleotide phosphohydrolase (EC 3.1.3.31, 3.1.3.5), encoded by MetaCyc_GJ9K_2648_MONOMER or MetaCyc_GJ9K_1157_MONOMER or MetaCyc_GJ9K_2550_MONOMER or MetaCyc_GJ9K_3920_MONOMER. KEGG R07297.
- RNA + ribonucleoside diphosphate <=> RNA + phosphate in the intracellular. MNXR17217_i (EC 2.7.7.56, 2.7.7.8), encoded by MetaCyc_GJ9K_1071_MONOMER or MetaCyc_GJ9K_3900_MONOMER.
- H(+) + ATP + ribonucleoside diphosphate <=> ribonucleoside triphosphate + ADP in the intracellular. ATP:nucleoside-diphosphate phosphotransferase (EC 2.7.4.6), encoded by MetaCyc_GJ9K_2365_MONOMER. KEGG R00331.
- thioredoxin + ribonucleoside triphosphate <=> thioredoxin disulfide + H2O + 2'-deoxyribonucleoside triphosphate in the intracellular. 2'-Deoxyribonucleoside triphosphate:oxydized-thioredoxin 2'-oxidoreductase (EC 1.17.4.2), encoded by MetaCyc_GJ9K_2703_MONOMER or MetaCyc_GJ9K_2704_MONOMER. KEGG R04315.
- 2'-deoxyribonucleoside triphosphate + DNA <=> diphosphate(3-) + DNA in the intracellular. Deoxynucleoside triphosphate:DNA deoxynucleotidyltransferase (EC 2.7.7.31, 2.7.7.49, 2.7.7.7), encoded by MetaCyc_GJ9K_2344_MONOMER or MetaCyc_GJ9K_2460_MONOMER or MetaCyc_GJ9K_2542_MONOMER or MetaCyc_GJ9K_4236_MONOMER or MetaCyc_GJ9K_10_MONOMER or MetaCyc_GJ9K_31_MONOMER or MetaCyc_GJ9K_974_MONOMER or MetaCyc_GJ9K_1025_MONOMER or MetaCyc_GJ9K_1845_MONOMER or MetaCyc_GJ9K_2730_MONOMER or MetaCyc_GJ9K_2905_MONOMER or MetaCyc_GJ9K_3331_MONOMER or MetaCyc_GJ9K_4303_MONOMER. KEGG R00379.
- H2O + a RNA-DNA hybrid <=> DNA + a nucleoside monophosphate in the intracellular. MNXR61655_i (EC 3.1.26.4), encoded by MetaCyc_GJ9K_2461_MONOMER or MetaCyc_GJ9K_2906_MONOMER.
- H2O + single-stranded DNA <=> a single-stranded oligodeoxyribonucleotide + a nucleoside monophosphate in the intracellular. MNXR61637_i (EC 3.1.11.6), encoded by MetaCyc_GJ9K_1282_MONOMER or MetaCyc_GJ9K_3005_MONOMER.
- a tRNA precursor with a 5' extension and a long 3' trailer <=> a tRNA precursor with a 5' extension + a nucleoside monophosphate in the intracellular. MNXR37944_i (EC 3.1.13.1), encoded by MetaCyc_GJ9K_722_MONOMER.
- ribonucleoside diphosphate + a tRNA precursor with a 5' extension <=> a tRNA precursor with a 5' extension and a short 3' extension + phosphate in the intracellular. MNXR37999_i (EC 2.7.7.56), encoded by MetaCyc_GJ9K_3900_MONOMER.
- a polycistronic tRNA precursor <=> a tRNA precursor with a 5' extension and a short 3' extension + a polycistronic tRNA precursor in the intracellular. MNXR24313_i (EC 3.1.26.12), encoded by MetaCyc_GJ9K_2641_MONOMER or MetaCyc_GJ9K_2668_MONOMER or MetaCyc_GJ9K_3757_MONOMER.
- a tRNA precursor with a 5' extension and a long 3' trailer <=> a tRNA precursor with a 5' extension and a short 3' extension + a nucleoside monophosphate in the intracellular. MNXR37998_i (EC 3.1.13.1), encoded by MetaCyc_GJ9K_2641_MONOMER or MetaCyc_GJ9K_3757_MONOMER.
- a tRNA precursor with a 5' extension and a short 3' extension <=> a tRNA precursor with a 5' extension + a nucleoside monophosphate in the intracellular. MNXR38001_i (EC 3.1.13.5), encoded by MetaCyc_GJ9K_2480_MONOMER.
- a tRNA precursor with a 5' extension <=> a single-stranded RNA + an uncharged tRNA in the intracellular. MNXR24308_i (EC 3.1.26.5), encoded by MetaCyc_GJ9K_2641_MONOMER or MetaCyc_GJ9K_3757_MONOMER or MetaCyc_GJ9K_8_MONOMER.
- RNase E mRNA processing substrate <=> RNase E processing product mRNA + a single-stranded RNA in the intracellular. MNXR24321_i (EC 3.1.26.12), encoded by MetaCyc_GJ9K_2641_MONOMER or MetaCyc_GJ9K_2668_MONOMER or MetaCyc_GJ9K_3757_MONOMER.
- RNase E degradation substrate mRNA <=> a single-stranded RNA in the intracellular. MNXR19661_i (EC 3.1.26.12), encoded by MetaCyc_GJ9K_2641_MONOMER or MetaCyc_GJ9K_2668_MONOMER or MetaCyc_GJ9K_3757_MONOMER.
- 5S rRNA + 2 a single-stranded RNA <=> 9S rRNA in the intracellular. MNXR24322_i (EC 3.1.26.12), encoded by MetaCyc_GJ9K_2641_MONOMER or MetaCyc_GJ9K_2668_MONOMER or MetaCyc_GJ9K_3757_MONOMER.
- RNase G degradation substrate mRNA <=> 2 a single-stranded RNA in the intracellular. MNXR24323_i (EC 3.1.26.12), encoded by MetaCyc_GJ9K_2641_MONOMER or MetaCyc_GJ9K_2668_MONOMER or MetaCyc_GJ9K_3757_MONOMER.
- RNase III mRNA processing substrate <=> RNase III processing product mRNA + 2 a single-stranded RNA in the intracellular. MNXR19663_i (EC 3.1.26.3), encoded by MetaCyc_GJ9K_2641_MONOMER or MetaCyc_GJ9K_3757_MONOMER or MetaCyc_GJ9K_3133_MONOMER.
- a tRNA precursor with a 5' extension and a short 3' extension <=> a single-stranded RNA + a tRNA precursor with a short 3' extension in the intracellular. MNXR19665_i (EC 3.1.26.5), encoded by MetaCyc_GJ9K_2641_MONOMER or MetaCyc_GJ9K_3757_MONOMER or MetaCyc_GJ9K_8_MONOMER.
- ribonucleoside diphosphate + an uncharged tRNA <=> a tRNA precursor with a short 3' extension + phosphate in the intracellular. MNXR38000_i (EC 2.7.7.56), encoded by MetaCyc_GJ9K_3900_MONOMER.
- a tRNA precursor with a short 3' extension <=> an uncharged tRNA + a nucleoside monophosphate in the intracellular. MNXR38002_i (EC 3.1.13.5), encoded by MetaCyc_GJ9K_2480_MONOMER.
- a nucleoside monophosphate <=> RNase II degradation substrate mRNA in the intracellular. MNXR36848_i (EC 3.1.13.1), encoded by MetaCyc_GJ9K_2641_MONOMER or MetaCyc_GJ9K_3757_MONOMER.
- DNA <=> DNA + a nucleoside monophosphate in the intracellular. MNXR36846_i (EC 3.1.11.2), encoded by MetaCyc_GJ9K_1567_MONOMER.
- RNase R degradation substrate RNA: + H2O <=> a nucleoside monophosphate + a diribonucleotide: in the intracellular. RXN0-7023, encoded by MetaCyc_GJ9K_722_MONOMER.
- H2O + oligonucleotide <=> a nucleoside monophosphate in the intracellular. MNXR61639_i (EC 3.1.13.3), encoded by MetaCyc_GJ9K_611_MONOMER.
- H2O + DNA <=> DNA + a nucleoside monophosphate in the intracellular. MNXR61634_i (EC 3.1.11.1), encoded by MetaCyc_GJ9K_2673_MONOMER or MetaCyc_GJ9K_2713_MONOMER.
- a nucleoside monophosphate + polynucleotide <=> a tRNA precursor in the intracellular. MNXR61640_i (EC 3.1.13.5), encoded by MetaCyc_GJ9K_2480_MONOMER.
- H2O + ribonucleoside triphosphate <=> H(+) + diphosphate(3-) + a nucleoside monophosphate in the intracellular. MNXR36946_i (EC 3.6.1.19), encoded by MetaCyc_GJ9K_1150_MONOMER.
- ATP + messenger RNA <=> diphosphate(3-) + messenger RNA in the intracellular. MNXR62071_i (EC 2.7.7.19), encoded by MetaCyc_GJ9K_3520_MONOMER.
- diphosphate(3-) + AMP + a (R)-2-hydroxy straight chain 2,3,4-saturated fatty acyl CoA <=> CoA + ATP + a (R)-2-hydroxy straight chain 2,3,4-saturated fatty acid in the intracellular. MNXR64146_i (EC 6.2.1.-), no gene assigned.
- ATP + a glutamine synthase <=> diphosphate(3-) + adenylyl-glutamine synthase in the intracellular. MNXR20434_i (EC 2.7.7.42), encoded by MetaCyc_GJ9K_858_MONOMER.
- H(+) + diphosphate(3-) + GTP <=> H(+) + guanosine 3'-diphosphate 5'-triphosphate + H2O in the intracellular. MNXR63945_i (EC 3.1.7.2), encoded by MetaCyc_GJ9K_3935_MONOMER.
- diphosphate(3-) + AMP + MONOMER0-4166 + phosphate <=> carbamoyl phosphate(2-) + EG10487-MONOMER + ATP in the intracellular. MNXR24304_i (EC 2.1.3.-), encoded by MetaCyc_GJ9K_1953_MONOMER.
- Dimethylallyl diphosphate + polynucleotide <=> diphosphate(3-) + a tRNA containing N6-dimethylallyladenosine in the intracellular. MNXR63935_i (EC 2.5.1.75), encoded by MetaCyc_GJ9K_621_MONOMER.
- a biotinylated [BCCP monomer] + diphosphate(3-) + AMP <=> a [biotin-carboxyl-carrier protein monomer] + ATP + biotin in the intracellular. MNXR20176_i (EC 6.3.4.15), encoded by MetaCyc_GJ9K_193_MONOMER.
- diphosphate(3-) + AMP + 3,24-dioxocholest-4-en-26-oyl-CoA <=> CoA + ATP + 3,24-dioxo-cholest-4-en-26-oate in the intracellular. MNXR22359_i (EC 6.2.1.-), no gene assigned.
- 2 H(+) + propanoyl-CoA + 3,24-dioxo-cholest-4-en-26-oate <=> 3-oxo-24-(isopropanoyl)-cholest-4,24-dien-26-oyl-CoA + H2O in the intracellular. MNXR62686_i (EC 3.1.2.-), no gene assigned.
- DNA + 2,6-diamino-5-formamido-4-hydroxypyrimidine <=> a DNA containing ring-opened 7-methylguanine + H2O in the intracellular. MNXR36914_i (EC 3.2.2.23), encoded by MetaCyc_GJ9K_4211_MONOMER.
- DNA + an alkylated nucleobase <=> an alkylated DNA + H2O in the intracellular. MNXR61738_i (EC 3.2.2.21), encoded by MetaCyc_GJ9K_4175_MONOMER.
- ATP + DNA <=> ADP + a double stranded DNA with 5'-terminal phosphate + phosphate in the intracellular. MNXR36856_i (EC 3.1.21.3), encoded by MetaCyc_GJ9K_3070_MONOMER or MetaCyc_GJ9K_4375_MONOMER.
- a polycistronic tRNA precursor <=> a polycistronic tRNA precursor + a tRNA precursor with a 5' extension and a long 3' trailer in the intracellular. MNXR24306_i (EC 3.1.26.12), encoded by MetaCyc_GJ9K_2641_MONOMER or MetaCyc_GJ9K_2668_MONOMER or MetaCyc_GJ9K_3757_MONOMER.
- thioredoxin <=> thioredoxin disulfide + 2 e(-) in the intracellular. MNXR64198_i, no gene assigned.
- thioredoxin + ribonucleoside diphosphate <=> thioredoxin disulfide + H2O + 2'-deoxyribonucleoside diphosphate in the intracellular. 2'-Deoxyribonucleoside diphosphate:oxidized-thioredoxin 2'-oxidoreductase (EC 1.17.4.1), encoded by MetaCyc_GJ9K_2046_MONOMER or MetaCyc_GJ9K_2047_MONOMER. KEGG R04294.
- thioredoxin + a protein-L-methionine-(S)-S-oxide <=> thioredoxin disulfide + H2O + L-methionine zwitterion in the intracellular. MNXR63596_i (EC 1.8.4.11), encoded by MetaCyc_GJ9K_4454_MONOMER or MetaCyc_GJ9K_4461_MONOMER or MetaCyc_GJ9K_2218_MONOMER or MetaCyc_GJ9K_2488_MONOMER or MetaCyc_GJ9K_4455_MONOMER or MetaCyc_GJ9K_4456_MONOMER or MetaCyc_GJ9K_4463_MONOMER or MetaCyc_GJ9K_4465_MONOMER.
- pyruvate + hydroxylamine <=> H2O + pyruvate oxime in the intracellular. MNXR22557_i, no gene assigned.
- H(+) + isobutyryl-CoA + FAD <=> H(+) + FADH2 + methylacrylyl-CoA in the intracellular. MNXR62024_i (EC 1.3.8.-), encoded by MetaCyc_GJ9K_2874_MONOMER.
- H2O + methylacrylyl-CoA <=> 3-hydroxy-2-methylpropanoyl-CoA(4-) in the intracellular. MNXR62029_i (EC 4.2.1.17), encoded by MetaCyc_GJ9K_2872_MONOMER or MetaCyc_GJ9K_593_MONOMER or MetaCyc_GJ9K_746_MONOMER or MetaCyc_GJ9K_2873_MONOMER.
- H(+) + CoA + 3-hydroxy-2-isobutyrate <=> 3-hydroxy-2-methylpropanoyl-CoA(4-) + H2O in the intracellular. 3-Hydroxy-2-methylpropanoyl-CoA hydrolase (EC 3.1.2.4), encoded by MetaCyc_GJ9K_2872_MONOMER. KEGG R03352.
- ADP + phosphate + succinyl-CoA <=> CoA + succinate(2-) + ATP in the intracellular. MNXR64187_i (EC 6.2.1.5), encoded by MetaCyc_GJ9K_1790_MONOMER or MetaCyc_GJ9K_1791_MONOMER.
- H2O + 3-[(3aS,4S,5R,7aS)-5-hydroxy-7a-methyl-1-oxo-octahydro-1H-inden-4-yl]-3-oxopropanoyl-CoA <=> H(+) + 3-[(3aS,4S,5R,7aS)-5-hydroxy-7a-methyl-1-oxo-octahydro-1H-indene-4-carboxylate + acetyl-CoA(4-) in the intracellular. MNXR22346_i (EC 3.1.2.-), no gene assigned.
- CoA + 3-oxodecanoyl-CoA <=> acetyl-CoA(4-) + octanoyl-CoA(4-) in the intracellular. MNXR63113_i (EC 2.3.1.16), no gene assigned.
- CoA + 4-hydroxybenzoyl-acetyl-CoA <=> acetyl-CoA(4-) + 4-hydroxybenzoyl-CoA(4-) in the intracellular. MNXR21332_i (EC 2.3.1.16), encoded by MetaCyc_GJ9K_23_MONOMER or MetaCyc_GJ9K_1524_MONOMER.
- CoA + 3-oxohexanoyl-CoA <=> acetyl-CoA(4-) + butanoyl-CoA in the intracellular. MNXR62627_i (EC 2.3.1.16), no gene assigned.
- CoA + 3,22-dioxochol-4-en-24-oyl-CoA <=> acetyl-CoA(4-) + 3-oxo-23,24-bisnorchol-4-en-22-oyl-CoA in the intracellular. MNXR22325_i (EC 2.3.1.16), encoded by MetaCyc_GJ9K_23_MONOMER or MetaCyc_GJ9K_1524_MONOMER.
- CoA + 3,24-dioxocholest-4-en-26-oyl-CoA <=> 3-oxochol-4-en-24-oyl-CoA + propanoyl-CoA in the intracellular. MNXR62672_i (EC 2.3.1.176), encoded by MetaCyc_GJ9K_23_MONOMER.
- H(+) + HSO(3)(-) <=> HSO(3)(-) in the intracellular. MNXR23192_i, no gene assigned.
- H(+) + holo-[acyl-carrier protein] + malonyl-CoA <=> CoA + a malonyl-[acp] in the intracellular. MNXR62017_i (EC 2.3.1.39), encoded by MetaCyc_GJ9K_2571_MONOMER or MetaCyc_GJ9K_2660_MONOMER.
- hexadecanedioyl-CoA: C37H60N7O19P3S + sn-glycerol 3-phosphate(2-) <=> CoA + 1-C16:0-DCA-2-LPA: C19H35O9P in the intracellular. RXN-13805, encoded by MetaCyc_GJ9K_2662_MONOMER or MetaCyc_GJ9K_3189_MONOMER.
- sn-glycerol 1-phosphate(2-) + a diacylglycerol prolipoprotein <=> a prolipoprotein + sn-glycerol 3-phosphate(2-) in the intracellular. MNXR63856_i, encoded by MetaCyc_GJ9K_3147_MONOMER.
- a prolipoprotein + H2O <=> a cleaved lipoprotein signal peptide + lipoprotein in the intracellular. MNXR61799_i (EC 3.4.23.36), encoded by MetaCyc_GJ9K_1072_MONOMER or MetaCyc_GJ9K_3243_MONOMER or MetaCyc_GJ9K_4451_MONOMER.
- pyruvate + an electron-transfer-related quinol <=> an electron-transfer-related quinone + (R)-lactate in the intracellular. MNXR49244_i (EC 1.1.5.-), no gene assigned.
- pyruvate + 3'-phospho-L-histidine <=> a [protein]-L-histidine + phosphoenolpyruvate in the intracellular. MNXR61613_i (EC 2.7.3.9), encoded by MetaCyc_GJ9K_3149_MONOMER or MetaCyc_GJ9K_2350_MONOMER.
- H(+) + a protein N-phospho-L-histidine + ADP <=> ATP + a [protein]-L-histidine in the intracellular. MNXR19579_i (EC 2.7.13.3), encoded by MetaCyc_GJ9K_3809_MONOMER.
- H(+) + a pimelyl-[acp] + methanol <=> a pimelyl-[acp] methyl ester + H2O in the intracellular. MNXR21513_i (EC 3.1.1.85), encoded by MetaCyc_GJ9K_4137_MONOMER.
- H2O + a O-sialoglycoprotein <=> a peptide in the intracellular. MNXR61809_i (EC 3.4.24.57), encoded by MetaCyc_GJ9K_3190_MONOMER.
- H2O + a peptide with a leader sequence <=> a leader sequence + a peptide in the intracellular. MNXR61786_i (EC 3.4.21.89), encoded by MetaCyc_GJ9K_1604_MONOMER or MetaCyc_GJ9K_3134_MONOMER.
- Leu-tRNA(Leu) + protein polypeptide chain <=> L-leucyl-protein + polynucleotide in the intracellular. L-Leucyl-tRNA:protein leucyltransferase (EC 2.3.2.6), encoded by MetaCyc_GJ9K_1834_MONOMER or MetaCyc_GJ9K_2513_MONOMER. KEGG R03813.
- polynucleotide <=> tRNA containing 5,6-dihydrouridine in the intracellular. MNXR63853_i, encoded by MetaCyc_GJ9K_743_MONOMER.
- H2O + N-substituted aminoacyl-tRNA <=> an N-substituted amino acid + polynucleotide in the intracellular. MNXR61873_i (EC 3.1.1.29), encoded by MetaCyc_GJ9K_1037_MONOMER.
- protein polypeptide chain + Arg-tRNA(Arg) <=> tRNA(Arg) + a [protein]-L-arginine in the intracellular. MNXR61880_i (EC 2.3.2.8), encoded by MetaCyc_GJ9K_1833_MONOMER.
- H(+) + ascorbate + L-dehydroascorbate <=> 2 Ascorbate radical in the intracellular. MNXR57496_i (EC 1.11.1.11), no gene assigned.
- 2 H2O + 2 Ascorbate radical <=> 2 H(+) + 2 ascorbate + hydrogen peroxide in the intracellular. MNXR56782_i (EC 1.11.1.11), no gene assigned.
- H(+) + 2 ascorbate + hydrogen peroxide <=> ascorbate + 2 H2O + L-dehydroascorbate in the intracellular. MNXR22154_i (EC 1.11.1.11), no gene assigned.
- H(+) + H2O + L-dehydroascorbate <=> dehydroascorbate (bicyclic form) in the intracellular. MNXR22392_i, no gene assigned.
- 3 H(+) + cyclic-2,3-O-oxalyl-L-threonate <=> dehydroascorbate (bicyclic form) in the intracellular. MNXR22397_i, no gene assigned.
- H(+) + 2,3-diketogulonate <=> dehydroascorbate (bicyclic form) in the intracellular. MNXR22391_i, no gene assigned.
- 3 H(+) + L-threonate + oxalate(2-) <=> hydrogen peroxide + dehydroascorbate (bicyclic form) in the intracellular. MNXR22393_i, no gene assigned.
- purine ribonucleoside + arsenate(2-) <=> ribose-1-arsenate + purine nucleobase in the intracellular. MNXR37677_i (EC 2.4.2.1), encoded by MetaCyc_GJ9K_1080_MONOMER or MetaCyc_GJ9K_2599_MONOMER.
- a purine 2'-deoxyribonucleoside: + phosphate <=> purine nucleobase + 2-deoxy-alpha-D-ribose 1-phosphate(2-) in the intracellular. RXN-14029, encoded by MetaCyc_GJ9K_1080_MONOMER or MetaCyc_GJ9K_2599_MONOMER.
- purine ribonucleoside + phosphate <=> alpha-D-ribose 1-phosphate(2-) + purine nucleobase in the intracellular. MNXR37237_i (EC 2.4.2.1), encoded by MetaCyc_GJ9K_1080_MONOMER or MetaCyc_GJ9K_2599_MONOMER.
- 5'-chloro-5'-deoxyadenosine + phosphate <=> 5-chloro-5-deoxyribose 1-phosphate + adenine in the intracellular. MNXR21667_i (EC 2.4.2.1), encoded by MetaCyc_GJ9K_1080_MONOMER or MetaCyc_GJ9K_2599_MONOMER.
- 5'-deoxy-5'-fluoroadenosine + phosphate <=> 5-fluoro-5-deoxy-D-ribose-1-phosphate + adenine in the intracellular. MNXR21687_i (EC 2.4.2.1), encoded by MetaCyc_GJ9K_1080_MONOMER or MetaCyc_GJ9K_2599_MONOMER.
- H2O + formyl-isoglutamine <=> formate + L-isoglutamine in the intracellular. MNXR22864_i, no gene assigned.
- H(+) + N(2)-formyl-N(1)-(5-phospho-D-ribosyl)glycinamide(2-) + ADP + phosphate <=> ATP + formate + N(1)-(5-phospho-D-ribosyl)glycinamide(1-) in the intracellular. glycinamide ribonucleotide transformylase (EC 2.1.2.-), encoded by MetaCyc_GJ9K_3311_MONOMER. KEGG R06974.
- H2O + GTP <=> H(+) + formate + 7,8-dihydroneopterin 3'-triphosphate(4-) in the intracellular. GTP 7,8-8,9-dihydrolase (EC 3.5.4.16), encoded by MetaCyc_GJ9K_3898_MONOMER. KEGG R00424.
- 5,10-methenyl-tetrahydropteroyl-[γ-Glu](n) + H2O <=> an N10-formyl-tetrahydrofolate in the intracellular. MNXR22733_i (EC 3.5.4.9), encoded by MetaCyc_GJ9K_2768_MONOMER.
- 10-formyltetrahydrofolate-4a-carbinolamine: C20H21N7O8 <=> q-10-formyldihydrofolate: C20H19N7O7 + H2O in the intracellular. RXN-13908, encoded by MetaCyc_GJ9K_1486_MONOMER or MetaCyc_GJ9K_2885_MONOMER.
- H2O + 1-palmitoyl-2-linoleoyl-phosphatidylcholine <=> H(+) + palmitate + 2-18:2(9Z,12Z)-lysophosphatidylcholine in the intracellular. MNXR22144_i (EC 3.1.1.32), encoded by MetaCyc_GJ9K_887_MONOMER.
- 2 a biotinylated [BCCP monomer] <=> a biotinylated [BCCP dimer] in the intracellular. MNXR22800_i, no gene assigned.
- isocitrate(3-) <=> citrate in the intracellular. citrate hydroxymutase (EC 4.2.1.3), encoded by Shewana3_0433 or Shewana3_3827. KEGG R01324.
- (2S)-2-isopropylmalate(2-) <=> (2R,3S)-3-isopropylmalate(2-) in the intracellular. 3-isopropylmalate dehydratase (EC 4.2.1.33), encoded by Shewana3_3759 or Shewana3_3758 or MetaCyc_GJ9K_3881_MONOMER or MetaCyc_GJ9K_3882_MONOMER. KEGG R10170.
- 4 H2O + 2 a peptidoglycan dimer (mycobacteria) <=> H(+) + a peptidoglycan with D,D cross-links (mycobacteria) + 4 D-alanine zwitterion + ω, mono-trans,octa-cis-decaprenyl diphosphate in the intracellular. MNXR21182_i, no gene assigned.
- H(+) + ω, mono-trans,octa-cis-decaprenyl diphosphate + a peptidoglycan dimer (mycobacteria) <=> 2 N-acetylglucosamine--N-acetylmuramyl-(pentapeptide) pyrophosphoryl-decaprenol in the intracellular. MNXR21372_i (EC 2.4.1.-), no gene assigned.
- H(+) + N-acetylglucosamine--N-acetylmuramyl-(pentapeptide) pyrophosphoryl-decaprenol + UDP <=> N-acetylmuramoyl-pentapeptide-diphospho-decaprenol + UDP-N-acetyl-alpha-D-glucosamine(2-) in the intracellular. MNXR62270_i (EC 2.4.1.227), encoded by MetaCyc_GJ9K_3866_MONOMER.
- UDP-N-acetylmuramoyl-L-alanyl-D-glutamyl-6-carboxy-L-lysyl-D-alanyl-D-alanine + trans,octacis-decaprenyl phosphate <=> N-acetylmuramoyl-pentapeptide-diphospho-decaprenol + UMP(2-) in the intracellular. MNXR62269_i (EC 2.7.8.-), encoded by MetaCyc_GJ9K_3869_MONOMER.
- ditrans,octacis-undecaprenyl phosphate + UDP-N-acetylmuramoyl-L-alanyl-γ-D-glutamyl-L-lysyl-D-alanine <=> N-acetylmuramoyl-L-alanyl-γ-D-glutamyl-L-lysyl- D-alanyl-diphosphoundecaprenol + UMP(2-) in the intracellular. MNXR37391_i (EC 2.7.8.13), encoded by MetaCyc_GJ9K_3869_MONOMER.
- H(+) + N-acetylmuramoyl-L-alanyl-D-glutamyl-L-lysyl-D-alanine-diphosphoundecaprenyl-N-acetylglucosamine + UDP <=> N-acetylmuramoyl-L-alanyl-γ-D-glutamyl-L-lysyl- D-alanyl-diphosphoundecaprenol + UDP-N-acetyl-alpha-D-glucosamine(2-) in the intracellular. MNXR62354_i (EC 2.4.1.227), encoded by MetaCyc_GJ9K_3866_MONOMER.
- UDP-N-acetylmuramoyl-L-alanyl-gamma-D-glutamyl-L-lysyl-D-alanyl-D-alanine(3-) + ditrans,octacis-undecaprenyl phosphate <=> undecaprenyldiphosphonato-N-acetylmuramoyl-L-alanyl-D-gamma-glutamyl-L-lysyl-D-alanyl-D-alanine + UMP(2-) in the intracellular. MNXR36198_i (EC 2.7.8.13), encoded by MetaCyc_GJ9K_3869_MONOMER.
- UMP(2-) + H2O <=> uridine + phosphate in the intracellular. RXN-14025, encoded by MetaCyc_GJ9K_1157_MONOMER or MetaCyc_GJ9K_2550_MONOMER or MetaCyc_GJ9K_3920_MONOMER.
- 4 H2O + 2 a peptidoglycan dimer (mycobacteria) <=> H(+) + a peptidoglycan with L,D cross-links (mycobacteria) + 4 D-alanine zwitterion + ω, mono-trans,octa-cis-decaprenyl diphosphate in the intracellular. MNXR21181_i, no gene assigned.
- D-alanine zwitterion + UDP-N-acetylmuramoyl-L-alanyl-D-glutamyl-meso-2,6-diaminoheptanedioate-D-alanine(4-) <=> UDP-N-acetylmuramoyl-L-alanyl-D-glutamyl-6-carboxy-L-lysyl-D-alanyl-D-alanine + H2O in the intracellular. UDP-N-acetylmuramoyl-L-alanyl-D-glutamyl-6-carboxy-L-lysyl-D-alanyl-D-alanine carboxypeptidase (EC 3.4.17.8), encoded by MetaCyc_GJ9K_2063_MONOMER. KEGG R08850.
- H(+) + a peptidoglycan with D,D cross-link (S. aureus) + 4 D-alanine zwitterion + Undecaprenyl diphosphate <=> 2 a peptidoglycan dimer (S. aureus) + 3 H2O in the intracellular. MNXR62278_i (EC 3.4.16.4), encoded by MetaCyc_GJ9K_2063_MONOMER.
- H(+) + a peptidoglycan dimer (S. aureus) + Undecaprenyl diphosphate <=> 2 undecaprenyldiphospho-N-acetyl-(N-acetylglucosaminyl)muramoyl-L-alanyl-D-isoglutaminyl-(glycyl)5-L-lysyl-D-alanyl-D-alanine in the intracellular. MNXR62347_i (EC 2.4.1.129), encoded by MetaCyc_GJ9K_1021_MONOMER or MetaCyc_GJ9K_3654_MONOMER or MetaCyc_GJ9K_3872_MONOMER.
- a peptidoglycan dimer (meso-diaminopimelate containing) + 2 H2O <=> a peptidoglycan with D,D cross-links (meso-diaminopimelate containing) + 2 D-alanine zwitterion + Undecaprenyl diphosphate in the intracellular. MNXR62348_i (EC 3.4.16.4), encoded by MetaCyc_GJ9K_2063_MONOMER.
- H(+) + a peptidoglycan with D,D cross-link (E. faecium) + 4 D-alanine zwitterion + Undecaprenyl diphosphate <=> 2 a peptidoglycan dimer (E. faeciums) + 3 H2O in the intracellular. MNXR62358_i (EC 3.4.16.4), encoded by MetaCyc_GJ9K_2063_MONOMER.
- H(+) + a peptidoglycan dimer (E. faeciums) + Undecaprenyl diphosphate <=> 2 N-acetylmuramoyl-L-alanyl-D-isoglutaminyl-N-(β-D-asparaginyl)-L-lysyl-D-alanyl-D-alanine-diphosphoundecaprenyl-N-acetylglucosamine in the intracellular. MNXR62357_i (EC 2.4.1.129), encoded by MetaCyc_GJ9K_1021_MONOMER or MetaCyc_GJ9K_3654_MONOMER or MetaCyc_GJ9K_3872_MONOMER.